Organism: Camellia sinensis
Source: TeaCyc enzyme list, placed on PMN pathways by enzyme name (computationally predicted pathway/genome database)

Reaction steps:
1. H2O + L-arginine => urea + L-ornithine (EC 3.5.3.1)
   enzyme: arginase, encoded by CSS0042374, CSS0002473, CSS0015452
2. L-ornithine + 2-oxoglutarate => L-glutamate + L-glutamate 5-semialdehyde (EC 2.6.1.13)
   enzyme: ornithine aminotransferase, encoded by CSS0028491, CSS0030893, CSS0044711, CSS0034369, CSS0017067
3. L-glutamate 5-semialdehyde + H2O + NAD+ => L-glutamate + NADH + 2 H+ (EC 1.2.1.88)
   no enzyme is linked to this step in the database

Genes (8): CSS0042374, CSS0002473, CSS0015452, CSS0028491, CSS0030893, CSS0044711, CSS0034369, CSS0017067

The pathway described above is: L-arginine degradation I (arginase pathway)

Identifier: ARGASEDEG-PWY
Synonyms: L-arginase degradative pathway; L-glutamate biosynthesis
Pathway class: L-arginine Degradation; L-glutamate Biosynthesis
Evidence in the reference record: computational

Summary (from the reference record of this pathway):
General Background Arginase-mediated L-arginine degradation is widely distributed in the biosphere, and is found in all primary kingdoms [PMID 8759304]. The first step in this process, catalyzed by the enzyme arginase, is the hydrolysis of L-arginine to form L-ornithine and urea. There are many variations of the arginase pathway, since the fate of the products of the arginase reaction may be different in different organisms. Variants of arginase-based L-arginine-degradation pathways include arginine degradation I (arginase pathway), arginine degradation VI (arginase 2 pathway), and arginine degradation VII (arginase 3 pathway). About This Pathway This variant is the "classical" arginase pathway, having the widest distribution. The pathway is found in mammals as well as many bacteria. In this pathway L-arginine is converted into L-glutamate in a series of three steps; following the initial step, catalyzed by arginase, L-ornithine is converted to L-glutamate γ-semialdehyde by ornithine aminotransferase (OAT). L-glutamate γ-semialdehyde undergoes a spontaneous conversion to (S)-1-pyrroline-5-carboxylate, which is then converted in the third step, catalyzed by Δ-1-pyrroline-5-carboxylate dehydrogenase, to L-glutamate. In a subsequent step glutamate dehydrogenase (GDH) removes the amino group from L-glutamate, generating 2-oxoglutarate, which is fed to the TCA cycle (see glutamate degradation I). Such conversion into L-glutamate is a common route for the degradation of amino acids, including L-glutamine, L-histidine, and L-proline (see the pathways glutamine degradation I, histidine degradation I and proline degradation). In mammals, the enzymes catalyzing the reactions of this pathway are present in the mitochondrial matrix. There are two isoforms of mammalian arginases - a mitochondrial form, including the humane arginase type 2, and a cytosolic form, which includes the human arginase type 1. The cytosolic arginases, however, are believed to be involved mostly in the urea cycle (see urea cycle) [PMID 6408859], although this notion has been questioned [PMID 15050972]. Human arginases were found in many tissues, including kidney and prostate, brain, skeletal muscle, placenta, lung, mammary gland, macrophage, uterus, testis, and gut [PMID 9256072, 15050972]. In prokaryotes, this pathway is used for the catabolism of L-arginine as either a carbon or a nitrogen source. Arginases have been detected in and characterized from several species, including bacilii [PMID 2029528, 7540694], agrobacteria [PMID 3758074, 3957872], cyanobacteria [PMID 100070, 10648527], Proteus spp. [PMID 4579440], Thermus aquaticus [PMID 64178], and mycobacteria [PMID 13192096]. However, in most of these cases the fate of L-ornithine is not known [PMID 3534538]. In some cases L-arginine can can be utilized by the organism as both carbon and nitrogen source, while in others it is used only as a nitrogen source. In addition, some organisms possess the enzyme urease, which converts the urea formed by arginase into carbon monoxide and ammonia, a favorite nitrogen source. In some strains, such as Bacillus licheniformis, the pathway is subject to strong catabolite repression during growth on glucose [PMID 5674049]. In some strains, the pathway is also subject to nitrogen catabolite repression. Such regulation is species specific and is not universal [PMID 6124533]. Although this pathway was not originally believed to act in plants, later studies provided evidence for its existence [PMID 18419821, 18621980]. For example, in Pinus sylvestris (Scots pine), this pathway appears to be required to provide the glutamate that is needed for glutamine biosynthesis during the early stages of seed germination [PMID 18621980]. However, further work will be required to determine if this is the only pathway that operates in plants, or whether additional pathways such as arginine degradation VI (arginase 2 pathway) can also contribute to arginine degradation [PMID 18419821, 9576796].
